Adenosylcobalamin biosynthesis in Mangrovivirga cuniculi

Class: Cofactor biosynthesis. Proteins placed by automatic annotation (unreviewed entries).

Sub-pathway: adenosylcobalamin from cob(II)yrinate a,c-diamide
Step 2 of 7: corrinoid adenosyltransferase (EC 2.5.1.17). Genes: DCC35_18085 (A0A4D7JNZ4)
  2 cob(II)yrinate a,c diamide + reduced [electron-transfer flavoprotein] + 2 ATP = 2 adenosylcob(III)yrinate a,c-diamide + 2 triphosphate + oxidized [electron-transfer flavoprotein] + 3 H(+) [RHEA:11528]
  2 cob(II)alamin + reduced [electron-transfer flavoprotein] + 2 ATP = 2 adenosylcob(III)alamin + 2 triphosphate + oxidized [electron-transfer flavoprotein] + 3 H(+) [RHEA:28671]
